EMBL GEMs Crinalium epipsammum PCC 9333: Pyruvate metabolism
Organism: Crinalium epipsammum PCC 9333
8 reactions and 7 genes.
The model file names no subsystems; reactions are grouped by the subsystem or pathway that their identifiers have in BiGG, VMH, KEGG or MetaCyc, so a group may be only a fragment of its pathway.

1. Acetate kinase, EC 2.7.2.15
   Acetate + ATP <=> Acetyl phosphate + ADP  (cytosol)
   Genes: WP_015205020.1

2. Phosphotransacetylase, EC 2.3.1.8
   Acetyl-CoA + Phosphate <=> Acetyl phosphate + CoA  (cytosol)
   Genes: WP_015202387.1

3. Acetyl-CoA synthetase, EC 6.2.1.1
   Acetate + ATP + CoA => Acetyl-CoA + AMP + Diphosphate  (cytosol)
   Genes: WP_015201239.1 or WP_015202337.1

4. Acetaldehyde dehydrogenase (acetylating), EC 1.2.1.10
   Acetaldehyde + CoA + NAD+ <=> Acetyl-CoA + H+ + NADH  (cytosol)
   Genes: WP_015203582.1

5. Aldose reductase (acetol)
   Acetol + H+ + NADPH => (S)-Propane-1,2-diol + NADP+  (cytosol)

6. D-Lactaldehyde NAD+ oxidoreductase (glutathione-formylating)
   Reduced glutathione + D-Lactaldehyde + NAD+ <=> H+ + (R)-S-Lactoylglutathione + NADH  (cytosol)
   Genes: WP_015202604.1 or WP_015203442.1

7. Alcohol dehydrogenase  reverse rxn  acetaldehyde   ethanol, EC 1.1.1.71
   Acetaldehyde + H+ + NADH => Ethanol + NAD+  (cytosol)
   Genes: WP_015203582.1

8. Alcohol dehydrogenase (ethanol), EC 1.1.1.71
   Ethanol + NAD+ <=> Acetaldehyde + H+ + NADH  (cytosol)
   Genes: WP_015202604.1 or WP_015203582.1

Genes: WP_015203582.1, WP_015205020.1, WP_015201239.1, WP_015202337.1, WP_015202604.1, WP_015203442.1, WP_015202387.1